Nucleotide metabolism > purines > catabolism > 5'-nucleotidase
Brassica rapa, MapMan bin assignment (PLAZA 5.0)

Identifier: 6.1.5.1
Parent bin: Nucleotide metabolism > purines > catabolism

Genes assigned to this bin (2):
- BraA07t31622Z
- BraA07t30538Z
